Organism: Rattus norvegicus (translated from human by orthology)
Evidence: text mining, prediction, high-throughput screens or automatic expansion of pathway diagrams; not curated as such by hand

Text-mined or predicted regulation:
Transcription factors without a cited paper, each regulates transcription of [this gene product]: A6HRJ3, Kdm5b, Mbd2, Srebf2, Thap1, Zbtb7a [ReMap, DoRothEA confidence D]; A6KC47, Egr1, Fos, Tfap2c [PAZAR, DoRothEA confidence D]; Gata2 [ARACNe-GTEx, PAZAR, DoRothEA confidence D]

Target: Dipk1b
Identifier: A0A8I6GMA2